Organism: Theobroma cacao
Source: PlantRegMap
Method: promoter scan with the factor's binding motif, no further support

Genes with the motif in their promoter (369):
Thecc1EG000018, Thecc1EG000102, Thecc1EG000103, Thecc1EG000242, Thecc1EG000281, Thecc1EG000620, Thecc1EG000811, Thecc1EG000842, Thecc1EG000901, Thecc1EG000939, Thecc1EG000959, Thecc1EG000962, Thecc1EG000966, Thecc1EG001084, Thecc1EG001105, Thecc1EG001119, Thecc1EG001206, Thecc1EG001296, Thecc1EG001427, Thecc1EG001480, Thecc1EG001513, Thecc1EG001582, Thecc1EG001583, Thecc1EG001901, Thecc1EG001936,
Thecc1EG001955, Thecc1EG002183, Thecc1EG002445, Thecc1EG002459, Thecc1EG002569, Thecc1EG002842, Thecc1EG002988, Thecc1EG003072, Thecc1EG003762, Thecc1EG003878, Thecc1EG003908, Thecc1EG003980, Thecc1EG004079, Thecc1EG004222, Thecc1EG004517, Thecc1EG004899, Thecc1EG005027, Thecc1EG005128, Thecc1EG005181, Thecc1EG005444, Thecc1EG005518, Thecc1EG005571, Thecc1EG005610, Thecc1EG005856, Thecc1EG006017,
Thecc1EG006150, Thecc1EG006200, Thecc1EG006303, Thecc1EG006393, Thecc1EG006426, Thecc1EG006607, Thecc1EG006640, Thecc1EG006651, Thecc1EG006743, Thecc1EG006858, Thecc1EG006859, Thecc1EG006894, Thecc1EG006909, Thecc1EG006964, Thecc1EG007015, Thecc1EG007297, Thecc1EG007298, Thecc1EG007342, Thecc1EG007427, Thecc1EG007674, Thecc1EG007763, Thecc1EG007906, Thecc1EG008011, Thecc1EG008067, Thecc1EG008446,
Thecc1EG008624, Thecc1EG009199, Thecc1EG009476, Thecc1EG009591, Thecc1EG009872, Thecc1EG010677, Thecc1EG010693, Thecc1EG010916, Thecc1EG011307, Thecc1EG011308, Thecc1EG011315, Thecc1EG011316, Thecc1EG011407, Thecc1EG011440, Thecc1EG011541, Thecc1EG011561, Thecc1EG011711, Thecc1EG011801, Thecc1EG011916, Thecc1EG011918, Thecc1EG012014, Thecc1EG012034, Thecc1EG012107, Thecc1EG012181, Thecc1EG012231,
Thecc1EG012365, Thecc1EG012400, Thecc1EG012815, Thecc1EG012998, Thecc1EG013170, Thecc1EG013214, Thecc1EG013384, Thecc1EG013400, Thecc1EG013879, Thecc1EG013880, Thecc1EG013885, Thecc1EG013887, Thecc1EG014398, Thecc1EG014425, Thecc1EG014434, Thecc1EG014656, Thecc1EG014887, Thecc1EG014913, Thecc1EG015021, Thecc1EG015190, Thecc1EG015261, Thecc1EG015376, Thecc1EG015378, Thecc1EG015413, Thecc1EG015513,
Thecc1EG015668, Thecc1EG016107, Thecc1EG016178, Thecc1EG016206, Thecc1EG016207, Thecc1EG016386, Thecc1EG016435, Thecc1EG016506, Thecc1EG016902, Thecc1EG016928, Thecc1EG016972, Thecc1EG017020, Thecc1EG017051, Thecc1EG017091, Thecc1EG017092, Thecc1EG017111, Thecc1EG017112, Thecc1EG017181, Thecc1EG017193, Thecc1EG017459, Thecc1EG017598, Thecc1EG017703, Thecc1EG018688, Thecc1EG018737, Thecc1EG018740,
Thecc1EG018741, Thecc1EG018746, Thecc1EG019050, Thecc1EG019661, Thecc1EG019947, Thecc1EG019993, Thecc1EG019998, Thecc1EG020099, Thecc1EG020100, Thecc1EG020151, Thecc1EG020236, Thecc1EG020523, Thecc1EG020564, Thecc1EG020607, Thecc1EG020687, Thecc1EG020693, Thecc1EG020700, Thecc1EG020832, Thecc1EG020874, Thecc1EG021186, Thecc1EG021223, Thecc1EG021399, Thecc1EG021481, Thecc1EG021658, Thecc1EG021939,
Thecc1EG022270, Thecc1EG022351, Thecc1EG022403, Thecc1EG022558, Thecc1EG022582, Thecc1EG022820, Thecc1EG022858, Thecc1EG022904, Thecc1EG024325, Thecc1EG024428, Thecc1EG024601, Thecc1EG024651, Thecc1EG024671, Thecc1EG024797, Thecc1EG024879, Thecc1EG024913, Thecc1EG025115, Thecc1EG025233, Thecc1EG025630, Thecc1EG025671, Thecc1EG025674, Thecc1EG025676, Thecc1EG025741, Thecc1EG025743, Thecc1EG025750,
Thecc1EG025951, Thecc1EG026005, Thecc1EG026140, Thecc1EG026162, Thecc1EG026299, Thecc1EG026336, Thecc1EG026343, Thecc1EG026591, Thecc1EG026676, Thecc1EG026691, Thecc1EG026722, Thecc1EG026738, Thecc1EG027060, Thecc1EG027201, Thecc1EG027202, Thecc1EG027211, Thecc1EG027324, Thecc1EG027427, Thecc1EG027449, Thecc1EG027582, Thecc1EG027762, Thecc1EG027897, Thecc1EG028126, Thecc1EG028258, Thecc1EG028272,
Thecc1EG028689, Thecc1EG028763, Thecc1EG029111, Thecc1EG029150, Thecc1EG029256, Thecc1EG029263, Thecc1EG029515, Thecc1EG029516, Thecc1EG029542, Thecc1EG029563, Thecc1EG029604, Thecc1EG029877, Thecc1EG029907, Thecc1EG029964, Thecc1EG030007, Thecc1EG030028, Thecc1EG030031, Thecc1EG030039, Thecc1EG030074, Thecc1EG030077, Thecc1EG030182, Thecc1EG030291, Thecc1EG030292, Thecc1EG030362, Thecc1EG030428,
Thecc1EG030505, Thecc1EG030584, Thecc1EG030630, Thecc1EG030676, Thecc1EG030743, Thecc1EG030923, Thecc1EG031104, Thecc1EG031119, Thecc1EG031125, Thecc1EG031132, Thecc1EG031579, Thecc1EG031727, Thecc1EG031780, Thecc1EG032293, Thecc1EG032400, Thecc1EG032424, Thecc1EG032610, Thecc1EG033523, Thecc1EG033540, Thecc1EG033808, Thecc1EG033836, Thecc1EG033837, Thecc1EG033896, Thecc1EG034131, Thecc1EG034205,
Thecc1EG034378, Thecc1EG034609, Thecc1EG034762, Thecc1EG034768, Thecc1EG034845, Thecc1EG034872, Thecc1EG034987, Thecc1EG034991, Thecc1EG035019, Thecc1EG035036, Thecc1EG035166, Thecc1EG035532, Thecc1EG035566, Thecc1EG035632, Thecc1EG035633, Thecc1EG035771, Thecc1EG036028, Thecc1EG036486, Thecc1EG036502, Thecc1EG036508, Thecc1EG036707, Thecc1EG036876, Thecc1EG036901, Thecc1EG037149, Thecc1EG037163,
Thecc1EG037420, Thecc1EG037455, Thecc1EG037508, Thecc1EG037528, Thecc1EG037571, Thecc1EG037590, Thecc1EG037694, Thecc1EG037702, Thecc1EG037706, Thecc1EG037816, Thecc1EG037818, Thecc1EG037910, Thecc1EG037911, Thecc1EG037999, Thecc1EG038114, Thecc1EG038119, Thecc1EG038149, Thecc1EG038282, Thecc1EG038703, Thecc1EG038960, Thecc1EG039194, Thecc1EG039616, Thecc1EG039626, Thecc1EG040416, Thecc1EG040417,
Thecc1EG040458, Thecc1EG041555, Thecc1EG041596, Thecc1EG041622, Thecc1EG041633, Thecc1EG041646, Thecc1EG041759, Thecc1EG041778, Thecc1EG041851, Thecc1EG041852, Thecc1EG041886, Thecc1EG041987, Thecc1EG042164, Thecc1EG042271, Thecc1EG042545, Thecc1EG042634, Thecc1EG042822, Thecc1EG042848, Thecc1EG043296, Thecc1EG043322, Thecc1EG043328, Thecc1EG043434, Thecc1EG043476, Thecc1EG044063, Thecc1EG044173,
Thecc1EG044364, Thecc1EG044404, Thecc1EG044423, Thecc1EG044428, Thecc1EG044495, Thecc1EG044838, Thecc1EG044855, Thecc1EG044856, Thecc1EG045101, Thecc1EG045102, Thecc1EG045118, Thecc1EG045343, Thecc1EG045948, Thecc1EG046219, Thecc1EG046307, Thecc1EG046346, Thecc1EG046680, Thecc1EG046951, Thecc1EG046990

Regulon: Thecc1EG005021 targets
